Organism: Streptomyces lasalocidi. Proteins placed by automatic annotation (unreviewed entries).

Sub-pathway: glycine from L-serine
Step 1 of 1: glycine hydroxymethyltransferase (EC 2.1.2.1). Genes: glyA (E4U91_21285, A0A4U5WJX1), glyA (E4U91_23685, A0A4U5WKZ3), glyA (E4U91_24150, A0A4U5WL51)
  (6R)-5,10-methylene-5,6,7,8-tetrahydrofolate + glycine + H2O = (6S)-5,6,7,8-tetrahydrofolate + L-serine [RHEA:15481]

Pathway: glycine biosynthesis (amino-acid biosynthesis) in Streptomyces lasalocidi.
